One subsystem of Gut microbiome atlas model msp_0423, a genome-scale metabolic model of unclassified Oscillibacter (metagenomic species pangenome msp_0423): 13 reactions.
The model file names no subsystems; reactions are grouped by the subsystem or pathway that their identifiers have in BiGG, VMH, KEGG or MetaCyc, so a group may be only a fragment of its pathway.

1. L-Serine hydro-lyase (adding indoleglycerol-phosphate), EC 4.2.1.20
   L-Serine + indol → H2O + L-Tryptophan  (cytosol)

2. L-Arogenate hydro-lyase (decarboxylating), EC 4.2.1.51, 4.2.1.91
   H+ + Pretyrosine → H2O + CO2 + L-Phenylalanine  (cytosol)

3. Phosphoenolpyruvate:D-erythrose-4-phosphate, EC 2.5.1.54, 4.1.2.15
   H2O + Phosphoenolpyruvate + D-Erythrose4-phosphate → Phosphate + H+ + DAHP  (cytosol)

4. 2-Dehydro-3-deoxy-D-arabino-heptonate 7-phosphate phosphate-lyase, EC 4.2.3.4, 4.6.1.3
   DAHP → Phosphate + H+ + 5-Dehydroquinate  (cytosol)

5. 3-Dehydroquinate hydro-lyase, EC 4.2.1.10
   5-Dehydroquinate → H2O + 3-Dehydroshikimate  (cytosol)

6. Shikimate:NADP+ 5-oxidoreductase, EC 1.1.1.25, 1.1.1.282
   NADP + Shikimate ⇌ NADPH + H+ + 3-Dehydroshikimate  (cytosol)

7. (1S,2R)-1-C-(indol-3-yl)glycerol 3-phosphate, EC 4.1.2.8, 4.2.1.20
   Glyceraldehyde3-phosphate + indol → Indoleglycerol phosphate  (cytosol)

8. ATP:shikimate 3-phosphotransferase, EC 2.7.1.71
   ATP + Shikimate → ADP + 3-phosphoshikimate  (cytosol)

9. Phosphoenolpyruvate:3-phosphoshikimate, EC 2.5.1.19
   Phosphoenolpyruvate + 3-phosphoshikimate ⇌ Phosphate + H+ + 5-O--1-Carboxyvinyl-3-phosphoshikimate  (cytosol)

10. 5-O-(1-Carboxyvinyl)-3-phosphoshikimate phosphate-lyase, EC 4.2.3.5
   5-O--1-Carboxyvinyl-3-phosphoshikimate → Phosphate + H+ + Chorismate  (cytosol)

11. Chorismate pyruvatemutase, EC 5.4.99.5
   Chorismate → Prephenate  (cytosol)

12. Prephenate hydro-lyase (decarboxylating), EC 4.2.1.51, 4.2.1.91
   H+ + Prephenate → H2O + CO2 + Phenylpyruvate  (cytosol)

13. Prephenate:NAD+ oxidoreductase(decarboxylating), EC 1.3.1.12, 1.3.1.43, 1.3.1.52
   NAD + Prephenate → NADH + CO2 + p-hydroxyphenylpyruvate  (cytosol)

Subsystem: Phenylalanine, tyrosine and tryptophan biosynthesis